One subsystem of AGORA2 Photobacterium leiognathi subsp mandapamensis svers11, a genome-scale metabolic model of Photobacterium leiognathi subsp mandapamensis svers11, version 2.01: 65 reactions and 44 genes.
Reactions are grouped by the subsystem they have in other AGORA2 strains.

1. 2,3-Cyclic UMP 3-nucleotidohydrolase, EC 3.1.4.16
   2,3-cyclic UMP(1-) + H2O => 3-UMP(2-) + H+  (cytoplasm)
   Genes: Photobacterium_leiognathi_subsp_mandapamensis_svers11__.RAST.CDS.3590 or Photobacterium_leiognathi_subsp_mandapamensis_svers11__.RAST.CDS.4122
   MetaNetX MNXR34

2. 2,3-Cyclic CMP 3-nucleotidohydrolase, EC 3.1.4.16
   2,3-Cyclic CMP + H2O => 3-cmp + H+  (cytoplasm)
   Genes: Photobacterium_leiognathi_subsp_mandapamensis_svers11__.RAST.CDS.3590 or Photobacterium_leiognathi_subsp_mandapamensis_svers11__.RAST.CDS.4122
   MetaNetX MNXR35

3. 2,3-Cyclic AMP 3-nucleotidohydrolase, EC 3.1.4.16
   2,3-Cyclic AMP + H2O => 3-AMP(2-) + H+  (cytoplasm)
   Genes: Photobacterium_leiognathi_subsp_mandapamensis_svers11__.RAST.CDS.3590 or Photobacterium_leiognathi_subsp_mandapamensis_svers11__.RAST.CDS.4122
   MetaNetX MNXR36

4. 2,3-Cyclic GMP 3-nucleotidohydrolase, EC 3.1.4.16
   2,3-Cyclic GMP + H2O => 3-GMP + H+  (cytoplasm)
   Genes: Photobacterium_leiognathi_subsp_mandapamensis_svers11__.RAST.CDS.3590 or Photobacterium_leiognathi_subsp_mandapamensis_svers11__.RAST.CDS.4122
   MetaNetX MNXR37

5. Adenylate Kinase, EC 2.7.4.3
   AMP + ATP <=> 2 ADP  (cytoplasm)
   Genes: Photobacterium_leiognathi_subsp_mandapamensis_svers11__.RAST.CDS.499
   Rhea 12976; KEGG R00127; MetaNetX MNXR95450

6. adenylate kinase (Inorganic triphosphate), EC 2.7.4.3
   AMP + triphosphate(5-) <=> ADP + Diphosphate  (cytoplasm)
   Genes: Photobacterium_leiognathi_subsp_mandapamensis_svers11__.RAST.CDS.499
   MetaNetX MNXR480

7. Adenylate Cyclase, EC 4.6.1.1
   ATP => 3,5-cyclic AMP(1-) + Diphosphate  (cytoplasm)
   Genes: Photobacterium_leiognathi_subsp_mandapamensis_svers11__.RAST.CDS.3701 or Photobacterium_leiognathi_subsp_mandapamensis_svers11__.RAST.CDS.3909 or Photobacterium_leiognathi_subsp_mandapamensis_svers11__.RAST.CDS.66 or Photobacterium_leiognathi_subsp_mandapamensis_svers11__.RAST.CDS.66 or Photobacterium_leiognathi_subsp_mandapamensis_svers11__.RAST.CDS.3909 or Photobacterium_leiognathi_subsp_mandapamensis_svers11__.RAST.CDS.3701
   Rhea 15392; KEGG R00089; MetaNetX MNXR95444

8. ADPribose Diphosphatase, EC 3.6.1.13
   ADPribose + H2O => AMP + 2 H+ + alpha-D-Ribose 5-phosphate  (cytoplasm)
   Genes: Photobacterium_leiognathi_subsp_mandapamensis_svers11__.RAST.CDS.3489 or Photobacterium_leiognathi_subsp_mandapamensis_svers11__.RAST.CDS.3903
   MetaNetX MNXR95480

9. Ap4A hydrolase, EC 3.6.1.41
   P(1),P(4)-bis(5-adenosyl) tetraphosphate(4-) + H2O => 2 ADP + 2 H+  (cytoplasm)
   Genes: Photobacterium_leiognathi_subsp_mandapamensis_svers11__.RAST.CDS.3952
   MetaNetX MNXR734

10. 3, 5-Bisphosphate Nucleotidase, EC 3.1.3.7, 3.1.3.97
   H2O + adenosine 3,5-bismonophosphate(4-) => AMP + phosphate  (cytoplasm)
   Genes: Photobacterium_leiognathi_subsp_mandapamensis_svers11__.RAST.CDS.4128 or Photobacterium_leiognathi_subsp_mandapamensis_svers11__.RAST.CDS.10
   Rhea 10043; KEGG R00188; MetaNetX MNXR96321

11. ATPcytidine 5-Phosphotransferase, EC 2.7.1.213, 2.7.1.48
   ATP + Cytidine => ADP + CMP + H+  (cytoplasm)
   Genes: Photobacterium_leiognathi_subsp_mandapamensis_svers11__.RAST.CDS.1512
   Rhea 24677; KEGG R00513; MetaNetX MNXR97041

12. cytidine kinase (GTP), EC 2.7.1.213, 2.7.1.48
   Cytidine + GTP => CMP + GDP + H+  (cytoplasm)
   Genes: Photobacterium_leiognathi_subsp_mandapamensis_svers11__.RAST.CDS.1512
   Rhea 28165; KEGG R00517; MetaNetX MNXR97042

13. Cytidylate Kinase (CMP), EC 2.7.4.14, 2.7.4.25
   ATP + CMP <=> ADP + CDP  (cytoplasm)
   Genes: Photobacterium_leiognathi_subsp_mandapamensis_svers11__.RAST.CDS.698
   Rhea 11603; KEGG R00512; MetaNetX MNXR97047

14. Nucleoside-Diphosphate Kinase (ATP:CDP), EC 2.7.4.6
   ATP + CDP <=> ADP + CTP  (cytoplasm)
   Genes: Photobacterium_leiognathi_subsp_mandapamensis_svers11__.RAST.CDS.1758
   Rhea 25240; KEGG R00570; MetaNetX MNXR101936

15. dCTP deaminase, EC 3.5.4.13
   CTP + H2O + H+ => Ammonium + UTP  (cytoplasm)
   Genes: Photobacterium_leiognathi_subsp_mandapamensis_svers11__.RAST.CDS.1511
   MetaNetX MNXR82167

16. CTP Synthase (NH3), EC 6.3.4.2
   ATP + Ammonium + UTP => ADP + CTP + 2 H+ + phosphate  (cytoplasm)
   Genes: Photobacterium_leiognathi_subsp_mandapamensis_svers11__.RAST.CDS.2039
   Rhea 16600; KEGG R00571; MetaNetX MNXR96944

17. ribonucleoside-triphosphate reductase (CTP), EC 1.17.4.2
   CTP + Reduced thioredoxin => dCTP + H2O + Oxidized thioredoxin  (cytoplasm)
   Genes: Photobacterium_leiognathi_subsp_mandapamensis_svers11__.RAST.CDS.3716
   KEGG R02022; MetaNetX MNXR104076

18. dCTP deaminase, EC 3.5.4.13
   dCTP + H2O + H+ => dUTP + Ammonium  (cytoplasm)
   Genes: Photobacterium_leiognathi_subsp_mandapamensis_svers11__.RAST.CDS.1511
   Rhea 22683; KEGG R02325; MetaNetX MNXR97201

19. Nucleoside-Diphosphate Kinase (ATP:dUDP), EC 2.7.4.6
   ATP + dUDP <=> ADP + dUTP  (cytoplasm)
   Genes: Photobacterium_leiognathi_subsp_mandapamensis_svers11__.RAST.CDS.1758
   Rhea 28585; KEGG R02331; MetaNetX MNXR101938

20. Nucleoside-Diphosphate Kinase (ATP:dCDP), EC 2.7.4.6
   ATP + dCDP <=> ADP + dCTP  (cytoplasm)
   Genes: Photobacterium_leiognathi_subsp_mandapamensis_svers11__.RAST.CDS.1758
   Rhea 27681; KEGG R02326; MetaNetX MNXR101939

21. UTPcytidine 5-phosphotransferase, EC 2.7.1.48
   Cytidine + UTP => CMP + H+ + UDP  (cytoplasm)
   Genes: Photobacterium_leiognathi_subsp_mandapamensis_svers11__.RAST.CDS.1512
   MetaNetX MNXR73672

22. Nucleoside-Diphosphate Kinase (ATP:UDP), EC 2.7.4.6
   ATP + UDP <=> ADP + UTP  (cytoplasm)
   Genes: Photobacterium_leiognathi_subsp_mandapamensis_svers11__.RAST.CDS.1758
   Rhea 25101; KEGG R00156; MetaNetX MNXR101935

23. ribonucleoside-triphosphate reductase (UTP), EC 1.17.4.2
   Reduced thioredoxin + UTP => dUTP + H2O + Oxidized thioredoxin  (cytoplasm)
   Genes: Photobacterium_leiognathi_subsp_mandapamensis_svers11__.RAST.CDS.3716
   KEGG R02023; MetaNetX MNXR104079

24. Ribonucleoside-Diphosphate Reductase (CDP), EC 1.17.4.1
   CDP + Reduced thioredoxin => dCDP + H2O + Oxidized thioredoxin  (cytoplasm)
   Genes: Photobacterium_leiognathi_subsp_mandapamensis_svers11__.RAST.CDS.684 or Photobacterium_leiognathi_subsp_mandapamensis_svers11__.RAST.CDS.685
   KEGG R02024; MetaNetX MNXR104064

25. Cytidylate Kinase (dCMP), EC 2.7.4.13, 2.7.4.14, 2.7.4.25
   ATP + dCMP <=> ADP + dCDP  (cytoplasm)
   Genes: Photobacterium_leiognathi_subsp_mandapamensis_svers11__.RAST.CDS.698
   Rhea 25097; KEGG R01665; MetaNetX MNXR97053

26. Deoxyguanylate Kinase (dGMP:ATP), EC 2.7.4.12, 2.7.4.13, 2.7.4.8
   ATP + dGMP <=> ADP + dGDP  (cytoplasm)
   Genes: Photobacterium_leiognathi_subsp_mandapamensis_svers11__.RAST.CDS.2241
   Rhea 12700; KEGG R02090; MetaNetX MNXR97320

27. Nucleoside-Diphosphate Kinase (ATP:dGDP), EC 2.7.4.6
   ATP + dGDP <=> ADP + dGTP  (cytoplasm)
   Genes: Photobacterium_leiognathi_subsp_mandapamensis_svers11__.RAST.CDS.1758
   Rhea 27693; KEGG R01857; MetaNetX MNXR96118

28. Deoxyuridine Kinase (ATP:Deoxyuridine), EC 2.7.1.145, 2.7.1.21
   ATP + Deoxyuridine => ADP + dUMP + H+  (cytoplasm)
   Genes: Photobacterium_leiognathi_subsp_mandapamensis_svers11__.RAST.CDS.557
   Rhea 28209; KEGG R02099; MetaNetX MNXR97817

29. Thymidylate Synthase, EC 2.1.1.45
   dUMP + 5,10-Methylenetetrahydrofolate => 7,8-Dihydrofolate + dTMP  (cytoplasm)
   Genes: Photobacterium_leiognathi_subsp_mandapamensis_svers11__.RAST.CDS.2504
   KEGG R02101; MetaNetX MNXR104889

30. DTMP Kinase, EC 2.7.4.12, 2.7.4.13, 2.7.4.9
   ATP + dTMP => ADP + dTDP  (cytoplasm)
   Genes: Photobacterium_leiognathi_subsp_mandapamensis_svers11__.RAST.CDS.1485
   Rhea 13520; KEGG R02094; MetaNetX MNXR97804

31. Nucleoside-Diphosphate Kinase (ATP:dTDP), EC 2.7.4.6
   ATP + dTDP <=> ADP + dTTP  (cytoplasm)
   Genes: Photobacterium_leiognathi_subsp_mandapamensis_svers11__.RAST.CDS.1758
   Rhea 27685; KEGG R02093; MetaNetX MNXR101937

32. Deoxyuridine Phosphorylase, EC 2.4.2.1, 2.4.2.2, 2.4.2.3, 2.4.2.4
   Deoxyuridine + phosphate <=> 2-Deoxy-D-ribose 1-phosphate + uracil  (cytoplasm)
   Genes: Photobacterium_leiognathi_subsp_mandapamensis_svers11__.RAST.CDS.3873 or Photobacterium_leiognathi_subsp_mandapamensis_svers11__.RAST.CDS.2448
   Rhea 22827; KEGG R02484; MetaNetX MNXR97818

33. guanosine-5-triphosphate,3-diphosphate diphosphatase, EC 3.6.1.40
   Guanosine 3-diphosphate 5-triphosphate + H2O => H+ + phosphate + Guanosine 3,5-bis(diphosphate)  (cytoplasm)
   Genes: Photobacterium_leiognathi_subsp_mandapamensis_svers11__.RAST.CDS.2317
   MetaNetX MNXR69191

34. guanosine-3,5-bis(diphosphate) 3-diphosphatase, EC 3.1.7.2
   H2O + Guanosine 3,5-bis(diphosphate) => GDP + Diphosphate  (cytoplasm)
   Genes: Photobacterium_leiognathi_subsp_mandapamensis_svers11__.RAST.CDS.2034 or Photobacterium_leiognathi_subsp_mandapamensis_svers11__.RAST.CDS.2243
   MetaNetX MNXR69771

35. Inosine hydrolase, EC 3.2.2.8
   H2O + Inosine => Hypoxanthine + D-ribose  (cytoplasm)
   Genes: Photobacterium_leiognathi_subsp_mandapamensis_svers11__.RAST.CDS.3605
   MetaNetX MNXR69281

36. Nucleoside-Diphosphate Kinase (ATP:GDP), EC 2.7.4.6
   ATP + GDP <=> ADP + GTP  (cytoplasm)
   Genes: Photobacterium_leiognathi_subsp_mandapamensis_svers11__.RAST.CDS.1758
   Rhea 27689; KEGG R00330; MetaNetX MNXR96119

37. 5-Nucleotidase (dAMP), EC 3.1.3.5, 3.1.3.89
   dAMP(2-) + H2O => 2-deoxyadenosine + phosphate  (cytoplasm)
   Genes: Photobacterium_leiognathi_subsp_mandapamensis_svers11__.RAST.CDS.3843 or Photobacterium_leiognathi_subsp_mandapamensis_svers11__.RAST.CDS.289 or Photobacterium_leiognathi_subsp_mandapamensis_svers11__.RAST.CDS.3397
   Rhea 29374; KEGG R02088; MetaNetX MNXR102036

38. Deoxyadenosine Deaminase, EC 3.5.4.4
   2-deoxyadenosine + H2O + H+ => Deoxyinosine + Ammonium  (cytoplasm)
   Genes: Photobacterium_leiognathi_subsp_mandapamensis_svers11__.RAST.CDS.2752 or Photobacterium_leiognathi_subsp_mandapamensis_svers11__.RAST.CDS.38
   Rhea 28193; KEGG R02556; MetaNetX MNXR97076

39. 5-Nucleotidase (AMP), EC 3.1.3.5
   AMP + H2O => Adenosine + phosphate  (cytoplasm)
   Genes: Photobacterium_leiognathi_subsp_mandapamensis_svers11__.RAST.CDS.3843 or Photobacterium_leiognathi_subsp_mandapamensis_svers11__.RAST.CDS.3397 or Photobacterium_leiognathi_subsp_mandapamensis_svers11__.RAST.CDS.289
   Rhea 29378; KEGG R00183; MetaNetX MNXR102037

40. Purine-Nucleoside Phosphorylase (Adenosine), EC 2.4.2.1
   Adenosine + phosphate <=> Adenine + alpha-D-Ribose 1-phosphate  (cytoplasm)
   Genes: Photobacterium_leiognathi_subsp_mandapamensis_svers11__.RAST.CDS.3873 or Photobacterium_leiognathi_subsp_mandapamensis_svers11__.RAST.CDS.2448
   Rhea 27645; KEGG R01561; MetaNetX MNXR103343

41. Purine-Nucleoside Phosphorylase (Xanthosine), EC 2.4.2.-, 2.4.2.1
   phosphate + xanthosine <=> alpha-D-Ribose 1-phosphate + Xanthine  (cytoplasm)
   Genes: Photobacterium_leiognathi_subsp_mandapamensis_svers11__.RAST.CDS.3873 or Photobacterium_leiognathi_subsp_mandapamensis_svers11__.RAST.CDS.2448
   Rhea 27641; KEGG R02297; MetaNetX MNXR103349

42. 5-Nucleotidase (dGMP), EC 3.1.3.5, 3.1.3.89
   dGMP + H2O => Deoxyguanosine + phosphate  (cytoplasm)
   Genes: Photobacterium_leiognathi_subsp_mandapamensis_svers11__.RAST.CDS.3397 or Photobacterium_leiognathi_subsp_mandapamensis_svers11__.RAST.CDS.3843 or Photobacterium_leiognathi_subsp_mandapamensis_svers11__.RAST.CDS.289
   Rhea 29382; KEGG R01968; MetaNetX MNXR102038

43. Ribonucleoside-Diphosphate Reductase (ADP), EC 1.17.4.1
   ADP + Reduced thioredoxin => dADP + H2O + Oxidized thioredoxin  (cytoplasm)
   Genes: Photobacterium_leiognathi_subsp_mandapamensis_svers11__.RAST.CDS.684 or Photobacterium_leiognathi_subsp_mandapamensis_svers11__.RAST.CDS.685
   KEGG R02017; MetaNetX MNXR104060

44. guanylate kinase (GMPdATP), EC 2.7.4.8
   dATP + GMP <=> dADP + GDP  (cytoplasm)
   Genes: Photobacterium_leiognathi_subsp_mandapamensis_svers11__.RAST.CDS.2241
   MetaNetX MNXR69139

45. Nucleoside-Diphosphate Kinase (ATP:dADP), EC 2.7.4.6
   ATP + dADP <=> ADP + dATP  (cytoplasm)
   Genes: Photobacterium_leiognathi_subsp_mandapamensis_svers11__.RAST.CDS.1758
   Rhea 27677; KEGG R01137; MetaNetX MNXR101940

46. ATP:AMP Phosphotransferase Ec:2.7.4.11
   ATP + dAMP(2-) <=> ADP + dADP  (cytoplasm)
   Genes: Photobacterium_leiognathi_subsp_mandapamensis_svers11__.RAST.CDS.499
   MetaNetX MNXR68634

47. Ribonucleoside-Diphosphate Reductase (GDP), EC 1.17.4.1
   GDP + Reduced thioredoxin => dGDP + H2O + Oxidized thioredoxin  (cytoplasm)
   Genes: Photobacterium_leiognathi_subsp_mandapamensis_svers11__.RAST.CDS.684 or Photobacterium_leiognathi_subsp_mandapamensis_svers11__.RAST.CDS.685
   KEGG R02019; MetaNetX MNXR104062

48. Ribonucleoside-Diphosphate Reductase (UDP), EC 1.17.4.1
   Reduced thioredoxin + UDP => dUDP + H2O + Oxidized thioredoxin  (cytoplasm)
   Genes: Photobacterium_leiognathi_subsp_mandapamensis_svers11__.RAST.CDS.684 or Photobacterium_leiognathi_subsp_mandapamensis_svers11__.RAST.CDS.685
   KEGG R02018; MetaNetX MNXR104066

49. ribonucleoside-triphosphate reductase (ATP), EC 1.17.4.2
   ATP + Reduced thioredoxin => dATP + H2O + Oxidized thioredoxin  (cytoplasm)
   Genes: Photobacterium_leiognathi_subsp_mandapamensis_svers11__.RAST.CDS.3716
   KEGG R02014; MetaNetX MNXR104070

50. ribonucleoside-triphosphate reductase (GTP), EC 1.17.4.2
   GTP + Reduced thioredoxin => dGTP + H2O + Oxidized thioredoxin  (cytoplasm)
   Genes: Photobacterium_leiognathi_subsp_mandapamensis_svers11__.RAST.CDS.3716
   KEGG R02020; MetaNetX MNXR104073

51. Sulfate Adenylyltransferase, EC 2.7.7.4
   ATP + H+ + sulfate => 5-adenylyl sulfate(2-) + Diphosphate  (cytoplasm)
   Genes: Photobacterium_leiognathi_subsp_mandapamensis_svers11__.RAST.CDS.4124 or Photobacterium_leiognathi_subsp_mandapamensis_svers11__.RAST.CDS.4125
   KEGG R00529; MetaNetX MNXR104240

52. Adenylyl-Sulfate Kinase, EC 2.7.1.25
   5-adenylyl sulfate(2-) + ATP => ADP + H+ + Phosphoadenosine phosphosulfate  (cytoplasm)
   Genes: Photobacterium_leiognathi_subsp_mandapamensis_svers11__.RAST.CDS.4127
   Rhea 24155; KEGG R00509; MetaNetX MNXR95159

53. Thymidine Kinase (ATP:Thymidine), EC 2.7.1.145, 2.7.1.21
   ATP + Thymidine => ADP + dTMP + H+  (cytoplasm)
   Genes: Photobacterium_leiognathi_subsp_mandapamensis_svers11__.RAST.CDS.557
   KEGG R01567; MetaNetX MNXR104885

54. Adenylosuccinate Synthase, EC 6.3.4.4
   L-aspartate + GTP + IMP => N6-(1,2-Dicarboxyethyl)-AMP + GDP + 2 H+ + phosphate  (cytoplasm)
   Genes: Photobacterium_leiognathi_subsp_mandapamensis_svers11__.RAST.CDS.3005 or Photobacterium_leiognathi_subsp_mandapamensis_svers11__.RAST.CDS.4088
   Rhea 15756; KEGG R01135; MetaNetX MNXR95495

55. ITPcytidine 5-phosphotransferase, EC 2.7.4.14
   Cytidine + ITP(3-) => CMP + H+ + IDP(3-)  (cytoplasm)
   Genes: Photobacterium_leiognathi_subsp_mandapamensis_svers11__.RAST.CDS.698
   MetaNetX MNXR73711

56. Nucleoside-Diphosphate Kinase (ATP:IDP), EC 2.7.4.6
   ATP + IDP(3-) <=> ADP + ITP(3-)  (cytoplasm)
   Genes: Photobacterium_leiognathi_subsp_mandapamensis_svers11__.RAST.CDS.1758
   Rhea 30350; KEGG R00722; MetaNetX MNXR101941

57. Guanylate Kinase (GMP:ATP), EC 2.7.4.8
   ATP + GMP <=> ADP + GDP  (cytoplasm)
   Genes: Photobacterium_leiognathi_subsp_mandapamensis_svers11__.RAST.CDS.2241
   Rhea 20783; KEGG R00332; MetaNetX MNXR100144

58. GMP Reductase, EC 1.7.1.7
   GMP + 2 H+ + NADPH => IMP + NADP+ + Ammonium  (cytoplasm)
   Genes: Photobacterium_leiognathi_subsp_mandapamensis_svers11__.RAST.CDS.2956
   Rhea 17188; KEGG R01134; MetaNetX MNXR100382

59. IMP Dehydrogenase, EC 1.1.1.205
   H2O + IMP + NAD+ => H+ + NADH + Xanthosine 5-phosphate  (cytoplasm)
   Genes: Photobacterium_leiognathi_subsp_mandapamensis_svers11__.RAST.CDS.306
   Rhea 11711; KEGG R01130; MetaNetX MNXR100830

60. GMP Synthase, EC 6.3.5.2
   ATP + L-glutamine + H2O + Xanthosine 5-phosphate => AMP + L-glutamate + GMP + 2 H+ + Diphosphate  (cytoplasm)
   Genes: Photobacterium_leiognathi_subsp_mandapamensis_svers11__.RAST.CDS.307
   Rhea 11683; KEGG R01231; MetaNetX MNXR100384

61. 5-Nucleotidase (GMP), EC 3.1.3.5
   GMP + H2O => Guanosine + phosphate  (cytoplasm)
   Genes: Photobacterium_leiognathi_subsp_mandapamensis_svers11__.RAST.CDS.3843 or Photobacterium_leiognathi_subsp_mandapamensis_svers11__.RAST.CDS.289 or Photobacterium_leiognathi_subsp_mandapamensis_svers11__.RAST.CDS.3397
   Rhea 27717; KEGG R01227; MetaNetX MNXR100381

62. Guanosine ribohydrolase, EC 3.2.2.1
   Guanosine + H2O => Guanine + D-ribose  (cytoplasm)
   Genes: Photobacterium_leiognathi_subsp_mandapamensis_svers11__.RAST.CDS.3605
   MetaNetX MNXR69180

63. guanosine kinase, EC 2.7.1.73
   ATP + Guanosine => ADP + GMP + H+  (cytoplasm)
   Genes: Photobacterium_leiognathi_subsp_mandapamensis_svers11__.RAST.CDS.501 or Photobacterium_leiognathi_subsp_mandapamensis_svers11__.RAST.CDS.982
   MetaNetX MNXR2817

64. 5-Nucleotidase (XMP), EC 3.1.3.5
   H2O + Xanthosine 5-phosphate => phosphate + xanthosine  (cytoplasm)
   Genes: Photobacterium_leiognathi_subsp_mandapamensis_svers11__.RAST.CDS.3397 or Photobacterium_leiognathi_subsp_mandapamensis_svers11__.RAST.CDS.3843 or Photobacterium_leiognathi_subsp_mandapamensis_svers11__.RAST.CDS.289
   Rhea 28533; KEGG R02719; MetaNetX MNXR102029

65. Xanthosine hydrolase, EC 3.2.2.8
   H2O + xanthosine => D-ribose + Xanthine  (cytoplasm)
   Genes: Photobacterium_leiognathi_subsp_mandapamensis_svers11__.RAST.CDS.3605
   MetaNetX MNXR70077

Subsystem: Nucleotide interconversion